Plekho1
Organism: Rattus norvegicus (translated from human by orthology)
Evidence: text mining, prediction, high-throughput screens or automatic expansion of pathway diagrams; not curated as such by hand
Identifier: A0A0G2KBB3

Text-mined or predicted regulation:
1. Gsk3b acts on Plekho1 [REACH, Sparser; PMID 24777252]
2. Esr1 regulates transcription of Plekho1 [HTRIdb, PAZAR, DoRothEA confidence D; PMID 18414489]
3. Jun (Transcription factor Jun) induces transcription of Plekho1 [ExTRI; PMID 23583459]
4. Transcription factors without a cited paper, each regulates transcription of Plekho1: A0A0G2JXN7, A6KC47, Kmt2a, Mbd3, Mef2a, Mef2c, Runx3, Smad5, Tcf3 [ReMap, DoRothEA confidence D]; A0A8I5ZMQ8, E2f4, Egr1, Fos, Gata2, Tfap2c [PAZAR, DoRothEA confidence D]; Ets1 [PAZAR, ReMap, DoRothEA confidence B]; Lyl1 [ARACNe-GTEx, ReMap, DoRothEA confidence C]